Ectoine biosynthesis in Gordonia mangrovi

Class: Amine and polyamine biosynthesis. Proteins placed by automatic annotation (unreviewed entries).

Sub-pathway: L-ectoine from L-aspartate 4-semialdehyde
Step 1 of 3: diaminobutyrate--2-oxoglutarate transaminase (EC 2.6.1.76). Genes: ectB (GIY30_14325, A0A6L7GRE8)
  L-2,4-diaminobutanoate + 2-oxoglutarate = L-aspartate 4-semialdehyde + L-glutamate [RHEA:11160]
Step 2 of 3: diaminobutyrate acetyltransferase (EC 2.3.1.178). Genes: ectA (GIY30_14320, A0A6L7GVG4)
  L-2,4-diaminobutanoate + acetyl-CoA = (2S)-4-acetamido-2-aminobutanoate + CoA + H(+) [RHEA:16901]
Step 3 of 3: ectoine synthase (EC 4.2.1.108). Genes: ectC (GIY30_14330, A0A6L7GRL9)
  (2S)-4-acetamido-2-aminobutanoate = L-ectoine + H2O [RHEA:17281]
